Organism: Asparagus officinalis
Source: MapMan bin assignment (PLAZA 5.0)

Genes assigned to this bin (1):
- evm.TU.AsparagusV1_03.665.V1.1

MapMan bin: Cell cycle organisation > mitosis and meiosis > sister chromatid separation > meiosis II spindle orientation > regulatory protein (JASON)
Identifier: 13.3.4.6.1
Parent bin: Cell cycle organisation > mitosis and meiosis > sister chromatid separation > meiosis II spindle orientation
